Lipoprotein biosynthesis (diacylglyceryl transfer) in Okibacterium fritillariae

Class: Protein modification. Proteins placed by automatic annotation (unreviewed entries).

Member: phosphatidylglycerol--prolipoprotein diacylglyceryl transferase (EC 2.5.1.145). Genes: lgt (SAMN06309945_1577, A0A1T5JIH7)
  L-cysteinyl-[prolipoprotein] + a 1,2-diacyl-sn-glycero-3-phospho-(1'-sn-glycerol) = an S-1,2-diacyl-sn-glyceryl-L-cysteinyl-[prolipoprotein] + sn-glycerol 1-phosphate + H(+) [RHEA:56712]
